Pathway: Bacterial secretion system - Polynucleobacter corsicus
KEGG pathway pcos03070
Organism: Polynucleobacter corsicus (Prokaryotes > Bacteria > Betaproteobacteria > Polynucleobacter)
Genes are placed on KEGG's reference pathway by orthology. The organism may not use every step.
Class: Environmental Information Processing > Membrane transport

[Genes]
* secD (C2747_09030): protein translocase subunit SecD [K03072]
* secF (C2747_09035): protein translocase subunit SecF [K03074]
* secE (C2747_00230): preprotein translocase subunit SecE [K03073]
* secG (C2747_04155): preprotein translocase subunit SecG [K03075]
* secY (C2747_00395): preprotein translocase subunit SecY [K03076]
* yajC (C2747_09025): preprotein translocase subunit YajC [K03210]
* yidC (C2747_10485): membrane protein insertase YidC [K03217]
* secA (C2747_00945): preprotein translocase subunit SecA [K03070; EC 7.4.2.8]
* ftsY (C2747_09650): signal recognition particle-docking protein FtsY [K03110]
* secB (C2747_09735): protein-export chaperone SecB [K03071]
* ffh (C2747_01065): signal recognition particle protein [K03106; EC 3.6.5.4]
* tatA (C2747_00630): Sec-independent protein translocase subunit TatA [K03116]
* tatB (C2747_00635): Sec-independent protein translocase subunit TatB [K03117]
* tatC (C2747_00640): twin-arginine translocase subunit TatC [K03118]
